# Acarbose and validamycin biosynthesis - Gymnodinialimonas sp. 57CJ19
KEGG pathway gyj00525
Organism: Gymnodinialimonas sp. 57CJ19 (Prokaryotes > Bacteria > Alphaproteobacteria > Gymnodinialimonas)
Derived from the reference map by orthology, which does not show that the pathway is active here.
Class: Metabolism > Biosynthesis of other secondary metabolites

Reactions
D-Glucose 1-phosphate => dTDP-glucose. dTTP + D-Glucose 1-phosphate <=> Diphosphate + dTDP-glucose (R02328, EC 2.7.7.24). Catalysed by glucose-1-phosphate thymidylyltransferase: rfbA (AADW23_01625).
dTDP-glucose => dTDP-4-oxo-6-deoxy-D-glucose. dTDP-glucose <=> dTDP-4-oxo-6-deoxy-D-glucose + H2O (R06513, EC 4.2.1.46). Catalysed by dTDP-glucose 4,6-dehydratase: rfbB (AADW23_01635).
